One subsystem of 2682456.3 (emmamglass/ProbioticsAndWomensHealth), a genome-scale metabolic model of Veillonella nakazawae: 7 reactions and 17 genes.
The model file names no subsystems; reactions are grouped by the subsystem or pathway that their identifiers have in BiGG, VMH, KEGG or MetaCyc, so a group may be only a fragment of its pathway.
Identifiers like tfa:BW733_11380 are KEGG genes, often of other species, which seem to stand in for this genome's matching genes.

1. Hydrogen selenide:NADP+ oxidoreductase, EC 1.8.1.-, 1.8.1.9
   Selenite + 3 NADPH + 4 H+ <=> 3 H2O + 3 NADP + Selenide  (cytosol)
   Genes: tfa:BW733_11380

2. Selenide,Water Dikinase, EC 2.7.9.3
   H2O + ATP + Selenide <=> Selenophosphate + Phosphate + AMP + H+  (cytosol)
   Genes: vdn:NCTC11831_00308

3. methaneselenol:NADP+ oxidoreductase, EC 1.8.1.9
   Methylselenic acid + 2 NADPH + 3 H+ <=> Methaneselenol + 2 H2O + 2 NADP  (cytosol)
   Genes: tfa:BW733_11380

4. ATP:selenate adenylyltransferase, EC 2.7.7.4
   Selenate + ATP <=> PPi + Adenylylselenate  (cytosol)
   Genes: bgz:XH91_06245 or rpd:RPD_1153 or rha:RHA1_ro01267 or gao:A2G06_08380 or gur:Gura_3828 or bob:GN304_01215 or rpc:RPC_4017

5. O-phosphorylhomoserine phosphate-lyase (adding selenocysteine), EC 2.5.1.48
   O-Phosphorylhomoserine + Selenocysteine <=> Phosphate + Selenocystathionine  (cytosol)
   Genes: vrm:44547418_00280

6. Selenocystathionine L-homocysteine-lyase (deaminating), EC 4.4.1.8
   Selenocystathionine + H2O <=> NH3 + Pyruvate + Selenohomocysteine  (cytosol)
   Genes: fpe:Ferpe_0257 or vdn:NCTC11831_00253 or vdn:NCTC11831_01883

7. 5-methyltetrahydropteroyltri-L-glutamate:L-selenohomocysteine Se-methyltransferase, EC 2.1.1.13, 2.1.1.14
   5-Methyltetrahydropteroyltri-L-glutamate + Selenohomocysteine <=> Tetrahydropteroyltri-L-glutamate + Selenomethionine  (cytosol)
   Genes: daa:AKL17_2636 or eel:EUBELI_01383 or vdn:NCTC11831_01315 or vdn:NCTC11831_02009

Subsystem: Selenocompound metabolism